Pathway: Fatty acid biosynthesis - Acinetobacter chinensis
KEGG pathway achi00061
Organism: Acinetobacter chinensis (Prokaryotes > Bacteria > other Gammaproteobacteria > Acinetobacter)
Genes are placed on KEGG's reference pathway by orthology. The organism may not use every step.
Class: Metabolism > Lipid metabolism

[Fatty acid biosynthesis, elongation (module M00083, complete in this genome)]
Step 1: Acetyl-[acyl-carrier protein] + Malonyl-[acyl-carrier protein] => Acetoacetyl-[acp]. Acetyl-[acyl-carrier protein] + Malonyl-[acyl-carrier protein] <=> Acetoacetyl-[acp] + CO2 + Acyl-carrier protein (R04355, EC 2.3.1.41). Catalysed by 3-oxoacyl-[acyl-carrier-protein] synthase I: CDG60_04525.
Step 2: Acetoacetyl-[acp] <=> (3R)-3-Hydroxybutanoyl-[acyl-carrier protein]. (3R)-3-Hydroxybutanoyl-[acyl-carrier protein] + NADP+ <=> Acetoacetyl-[acp] + NADPH + H+ (R04533, EC 1.1.1.100). Catalysed by 3-oxoacyl-[acyl-carrier protein] reductase: fabG (CDG60_04995), CDG60_10850, CDG60_12765, CDG60_14220.
Step 3: (3R)-3-Hydroxybutanoyl-[acyl-carrier protein] <=> But-2-enoyl-[acyl-carrier protein]. (3R)-3-Hydroxybutanoyl-[acyl-carrier protein] <=> But-2-enoyl-[acyl-carrier protein] + H2O (R04428, EC 4.2.1.59). Catalysed by 3-hydroxyacyl-[acyl-carrier-protein] dehydratase: fabZ (CDG60_10195).
Step 4: But-2-enoyl-[acyl-carrier protein] <=> Butyryl-[acp]. Butyryl-[acp] + NAD+ <=> But-2-enoyl-[acyl-carrier protein] + NADH + H+ (R04429, EC 1.3.1.9). Catalysed by enoyl-[acyl-carrier protein] reductase I: CDG60_15265. Alternatively: Butyryl-[acp] + NADP+ <=> But-2-enoyl-[acyl-carrier protein] + NADPH + H+ (R04430, EC 1.3.1.10). Catalysed by enoyl-[acyl-carrier protein] reductase I: CDG60_15265.
Step 5: Butyryl-[acp] + Malonyl-[acyl-carrier protein] => 3-Oxohexanoyl-[acp]. Butyryl-[acp] + Malonyl-[acyl-carrier protein] <=> 3-Oxohexanoyl-[acp] + CO2 + Acyl-carrier protein (R04952, EC 2.3.1.41). Catalysed by 3-oxoacyl-[acyl-carrier-protein] synthase I: CDG60_04525.
Step 6: 3-Oxohexanoyl-[acp] <=> (3R)-3-Hydroxyhexanoyl-[acyl-carrier protein]. (3R)-3-Hydroxyhexanoyl-[acyl-carrier protein] + NADP+ <=> 3-Oxohexanoyl-[acp] + NADPH + H+ (R04953, EC 1.1.1.100). Catalysed by 3-oxoacyl-[acyl-carrier protein] reductase: fabG, CDG60_10850, CDG60_12765, CDG60_14220.
Step 7: (3R)-3-Hydroxyhexanoyl-[acyl-carrier protein] <=> trans-Hex-2-enoyl-[acp]. (3R)-3-Hydroxyhexanoyl-[acyl-carrier protein] <=> trans-Hex-2-enoyl-[acp] + H2O (R04954, EC 4.2.1.59). Catalysed by 3-hydroxyacyl-[acyl-carrier-protein] dehydratase: fabZ.
Step 8: trans-Hex-2-enoyl-[acp] <=> Hexanoyl-[acp]. Hexanoyl-[acp] + NAD+ <=> trans-Hex-2-enoyl-[acp] + NADH + H+ (R04955, EC 1.3.1.9). Catalysed by enoyl-[acyl-carrier protein] reductase I: CDG60_15265. Alternatively: Hexanoyl-[acp] + NADP+ <=> trans-Hex-2-enoyl-[acp] + NADPH + H+ (R04956, EC 1.3.1.10). Catalysed by enoyl-[acyl-carrier protein] reductase I: CDG60_15265.
Step 9: Hexanoyl-[acp] + Malonyl-[acyl-carrier protein] => 3-Oxooctanoyl-[acp]. Hexanoyl-[acp] + Malonyl-[acyl-carrier protein] <=> 3-Oxooctanoyl-[acp] + CO2 + Acyl-carrier protein (R04957, EC 2.3.1.41). Catalysed by 3-oxoacyl-[acyl-carrier-protein] synthase I: CDG60_04525.
Step 10: 3-Oxooctanoyl-[acp] <=> (3R)-3-Hydroxyoctanoyl-[acyl-carrier protein]. (3R)-3-Hydroxyoctanoyl-[acyl-carrier protein] + NADP+ <=> 3-Oxooctanoyl-[acp] + NADPH + H+ (R04536, EC 1.1.1.100). Catalysed by 3-oxoacyl-[acyl-carrier protein] reductase: fabG, CDG60_10850, CDG60_12765, CDG60_14220.
Step 11: (3R)-3-Hydroxyoctanoyl-[acyl-carrier protein] <=> trans-Oct-2-enoyl-[acp]. (3R)-3-Hydroxyoctanoyl-[acyl-carrier protein] <=> trans-Oct-2-enoyl-[acp] + H2O (R04537, EC 4.2.1.59). Catalysed by 3-hydroxyacyl-[acyl-carrier-protein] dehydratase: fabZ.
Step 12: trans-Oct-2-enoyl-[acp] <=> Octanoyl-[acp]. Octanoyl-[acp] + NAD+ <=> trans-Oct-2-enoyl-[acp] + NADH + H+ (R04958, EC 1.3.1.9). Catalysed by enoyl-[acyl-carrier protein] reductase I: CDG60_15265. Alternatively: Octanoyl-[acp] + NADP+ <=> trans-Oct-2-enoyl-[acp] + NADPH + H+ (R04959, EC 1.3.1.10). Catalysed by enoyl-[acyl-carrier protein] reductase I: CDG60_15265.
Step 13: Octanoyl-[acp] + Malonyl-[acyl-carrier protein] => 3-Oxodecanoyl-[acp]. Octanoyl-[acp] + Malonyl-[acyl-carrier protein] <=> 3-Oxodecanoyl-[acp] + CO2 + Acyl-carrier protein (R04960, EC 2.3.1.41). Catalysed by 3-oxoacyl-[acyl-carrier-protein] synthase I: CDG60_04525.
Step 14: 3-Oxodecanoyl-[acp] <=> (3R)-3-Hydroxydecanoyl-[acyl-carrier protein]. (3R)-3-Hydroxydecanoyl-[acyl-carrier protein] + NADP+ <=> 3-Oxodecanoyl-[acp] + NADPH (R04534, EC 1.1.1.100). Catalysed by 3-oxoacyl-[acyl-carrier protein] reductase: fabG, CDG60_10850, CDG60_12765, CDG60_14220.
Step 15: (3R)-3-Hydroxydecanoyl-[acyl-carrier protein] <=> trans-Dec-2-enoyl-[acp]. (3R)-3-Hydroxydecanoyl-[acyl-carrier protein] <=> trans-Dec-2-enoyl-[acp] + H2O (R04535, EC 4.2.1.59). Catalysed by 3-hydroxyacyl-[acyl-carrier-protein] dehydratase: fabZ.
Step 16: trans-Dec-2-enoyl-[acp] <=> Decanoyl-[acp]. Decanoyl-[acp] + NAD+ <=> trans-Dec-2-enoyl-[acp] + NADH + H+ (R04961, EC 1.3.1.9). Catalysed by enoyl-[acyl-carrier protein] reductase I: CDG60_15265. Alternatively: Decanoyl-[acp] + NADP+ <=> trans-Dec-2-enoyl-[acp] + NADPH + H+ (R04962, EC 1.3.1.10). Catalysed by enoyl-[acyl-carrier protein] reductase I: CDG60_15265.
Step 17: Decanoyl-[acp] + Malonyl-[acyl-carrier protein] => 3-Oxododecanoyl-[acp]. Decanoyl-[acp] + Malonyl-[acyl-carrier protein] <=> 3-Oxododecanoyl-[acp] + CO2 + Acyl-carrier protein (R04963, EC 2.3.1.41). Catalysed by 3-oxoacyl-[acyl-carrier-protein] synthase I: CDG60_04525.
Step 18: 3-Oxododecanoyl-[acp] <=> (3R)-3-Hydroxydodecanoyl-[acyl-carrier protein]. (3R)-3-Hydroxydodecanoyl-[acyl-carrier protein] + NADP+ <=> 3-Oxododecanoyl-[acp] + NADPH + H+ (R04964, EC 1.1.1.100). Catalysed by 3-oxoacyl-[acyl-carrier protein] reductase: fabG, CDG60_10850, CDG60_12765, CDG60_14220.
Step 19: (3R)-3-Hydroxydodecanoyl-[acyl-carrier protein] <=> trans-Dodec-2-enoyl-[acp]. (3R)-3-Hydroxydodecanoyl-[acyl-carrier protein] <=> trans-Dodec-2-enoyl-[acp] + H2O (R04965, EC 4.2.1.59). Catalysed by 3-hydroxyacyl-[acyl-carrier-protein] dehydratase: fabZ.
Step 20: trans-Dodec-2-enoyl-[acp] <=> Dodecanoyl-[acyl-carrier protein]. Dodecanoyl-[acyl-carrier protein] + NAD+ <=> trans-Dodec-2-enoyl-[acp] + NADH + H+ (R04724, EC 1.3.1.9). Catalysed by enoyl-[acyl-carrier protein] reductase I: CDG60_15265. Alternatively: Dodecanoyl-[acyl-carrier protein] + NADP+ <=> trans-Dodec-2-enoyl-[acp] + NADPH + H+ (R04725, EC 1.3.1.10). Catalysed by enoyl-[acyl-carrier protein] reductase I: CDG60_15265.
Step 21: Dodecanoyl-[acyl-carrier protein] + Malonyl-[acyl-carrier protein] => 3-Oxotetradecanoyl-[acp]. Dodecanoyl-[acyl-carrier protein] + Malonyl-[acyl-carrier protein] <=> 3-Oxotetradecanoyl-[acp] + CO2 + Acyl-carrier protein (R04726, EC 2.3.1.41). Catalysed by 3-oxoacyl-[acyl-carrier-protein] synthase I: CDG60_04525.
Step 22: 3-Oxotetradecanoyl-[acp] <=> (3R)-3-Hydroxytetradecanoyl-[acyl-carrier protein]. (3R)-3-Hydroxytetradecanoyl-[acyl-carrier protein] + NADP+ <=> 3-Oxotetradecanoyl-[acp] + NADPH + H+ (R04566, EC 1.1.1.100). Catalysed by 3-oxoacyl-[acyl-carrier protein] reductase: fabG, CDG60_10850, CDG60_12765, CDG60_14220.
Step 23: (3R)-3-Hydroxytetradecanoyl-[acyl-carrier protein] <=> trans-Tetradec-2-enoyl-[acp]. (3R)-3-Hydroxytetradecanoyl-[acyl-carrier protein] <=> trans-Tetradec-2-enoyl-[acp] + H2O (R04568, EC 4.2.1.59). Catalysed by 3-hydroxyacyl-[acyl-carrier-protein] dehydratase: fabZ.
Step 24: trans-Tetradec-2-enoyl-[acp] <=> Tetradecanoyl-[acp]. Tetradecanoyl-[acp] + NAD+ <=> trans-Tetradec-2-enoyl-[acp] + NADH + H+ (R04966, EC 1.3.1.9). Catalysed by enoyl-[acyl-carrier protein] reductase I: CDG60_15265. Alternatively: Tetradecanoyl-[acp] + NADP+ <=> trans-Tetradec-2-enoyl-[acp] + NADPH + H+ (R04967, EC 1.3.1.10). Catalysed by enoyl-[acyl-carrier protein] reductase I: CDG60_15265.
Step 25: Tetradecanoyl-[acp] + Malonyl-[acyl-carrier protein] => 3-Oxohexadecanoyl-[acp]. Tetradecanoyl-[acp] + Malonyl-[acyl-carrier protein] <=> 3-Oxohexadecanoyl-[acp] + CO2 + Acyl-carrier protein (R04968, EC 2.3.1.41). Catalysed by 3-oxoacyl-[acyl-carrier-protein] synthase I: CDG60_04525.
Step 26: 3-Oxohexadecanoyl-[acp] <=> (3R)-3-Hydroxypalmitoyl-[acyl-carrier protein]. (3R)-3-Hydroxypalmitoyl-[acyl-carrier protein] + NADP+ <=> 3-Oxohexadecanoyl-[acp] + NADPH + H+ (R04543, EC 1.1.1.100). Catalysed by 3-oxoacyl-[acyl-carrier protein] reductase: fabG, CDG60_10850, CDG60_12765, CDG60_14220.
Step 27: (3R)-3-Hydroxypalmitoyl-[acyl-carrier protein] <=> trans-Hexadec-2-enoyl-[acp]. (3R)-3-Hydroxypalmitoyl-[acyl-carrier protein] <=> trans-Hexadec-2-enoyl-[acp] + H2O (R04544, EC 4.2.1.59). Catalysed by 3-hydroxyacyl-[acyl-carrier-protein] dehydratase: fabZ.
Step 28: trans-Hexadec-2-enoyl-[acp] <=> Hexadecanoyl-[acp]. Hexadecanoyl-[acp] + NAD+ <=> trans-Hexadec-2-enoyl-[acp] + NADH + H+ (R04969, EC 1.3.1.9). Catalysed by enoyl-[acyl-carrier protein] reductase I: CDG60_15265. Alternatively: Hexadecanoyl-[acp] + NADP+ <=> trans-Hexadec-2-enoyl-[acp] + NADPH + H+ (R04970, EC 1.3.1.10). Catalysed by enoyl-[acyl-carrier protein] reductase I: CDG60_15265.

[Fatty acid biosynthesis, initiation (module M00082, partly present)]
Step 1: Acetyl-CoA <=> Malonyl-CoA. ATP + Acetyl-CoA + HCO3- <=> ADP + Orthophosphate + Malonyl-CoA (R00742, EC 6.4.1.2). Catalysed by acetyl-CoA carboxylase, biotin carboxylase subunit: accC (CDG60_08880); acetyl-CoA carboxylase carboxyl transferase subunit alpha: CDG60_14945; acetyl-CoA carboxylase carboxyl transferase subunit beta: CDG60_04030; acetyl-CoA carboxylase biotin carboxyl carrier protein: CDG60_08885.
Step 2: Malonyl-CoA => Malonyl-[acyl-carrier protein]. Malonyl-CoA + Acyl-carrier protein <=> CoA + Malonyl-[acyl-carrier protein] (R01626, EC 2.3.1.39). Catalysed by [acyl-carrier-protein] S-malonyltransferase: fabD (CDG60_04990), CDG60_14410.
Step 3: From the substrate of step 1: Acetyl-CoA => Acetyl-[acyl-carrier protein]. Reaction R01624. No gene is listed for this step.
Step 4: Acetyl-[acyl-carrier protein] + Malonyl-[acyl-carrier protein] => Acetoacetyl-[acp]. Reaction R04355 (CDG60_04525), as in step 1 of module M00083.

[Further reactions]
  Hexadecanoic acid => Palmitoyl-CoA. ATP + Hexadecanoic acid + CoA <=> AMP + Palmitoyl-CoA + Diphosphate (R01280, EC 6.2.1.3). Catalysed by long-chain-fatty-acid---CoA ligase: CDG60_01885.
  Acyl-[acyl-carrier protein] + Malonyl-[acyl-carrier protein] => 3-Oxoacyl-[acyl-carrier protein]. Acyl-[acyl-carrier protein] + Malonyl-[acyl-carrier protein] <=> 3-Oxoacyl-[acyl-carrier protein] + CO2 + Acyl-carrier protein (R02768, EC 2.3.1.41). Catalysed by 3-oxoacyl-[acyl-carrier-protein] synthase I: CDG60_04525.
  3-Oxoacyl-[acyl-carrier protein] <=> (3R)-3-Hydroxyacyl-[acyl-carrier protein]. (3R)-3-Hydroxyacyl-[acyl-carrier protein] + NADP+ <=> 3-Oxoacyl-[acyl-carrier protein] + NADPH + H+ (R02767, EC 1.1.1.100). Catalysed by 3-oxoacyl-[acyl-carrier protein] reductase: fabG, CDG60_10850, CDG60_12765, CDG60_14220.
  (3R)-3-Hydroxyacyl-[acyl-carrier protein] <=> trans-2,3-Dehydroacyl-[acyl-carrier protein]. (3R)-3-Hydroxyacyl-[acyl-carrier protein] <=> trans-2,3-Dehydroacyl-[acyl-carrier protein] + H2O (R10208, EC 4.2.1.59). Catalysed by 3-hydroxyacyl-[acyl-carrier-protein] dehydratase: fabZ.
  trans-2,3-Dehydroacyl-[acyl-carrier protein] <=> Acyl-[acyl-carrier protein]. Acyl-[acyl-carrier protein] + NAD+ <=> trans-2,3-Dehydroacyl-[acyl-carrier protein] + NADH + H+ (R01403, EC 1.3.1.9). Catalysed by enoyl-[acyl-carrier protein] reductase I: CDG60_15265.
  trans-2,3-Dehydroacyl-[acyl-carrier protein] <=> Acyl-[acyl-carrier protein]. Acyl-[acyl-carrier protein] + NADP+ <=> trans-2,3-Dehydroacyl-[acyl-carrier protein] + NADPH + H+ (R01404, EC 1.3.1.10). Catalysed by enoyl-[acyl-carrier protein] reductase I: CDG60_15265.
  Hexadecanoyl-[acp] + Malonyl-[acyl-carrier protein] => 3-Oxostearoyl-[acp]. Hexadecanoyl-[acp] + Malonyl-[acyl-carrier protein] <=> 3-Oxostearoyl-[acp] + Acyl-carrier protein + CO2 (R07762, EC 2.3.1.41). Catalysed by 3-oxoacyl-[acyl-carrier-protein] synthase I: CDG60_04525.
  3-Oxostearoyl-[acp] <=> (3R)-3-Hydroxyoctadecanoyl-[acyl-carrier protein]. 3-Oxostearoyl-[acp] + NADPH + H+ <=> (3R)-3-Hydroxyoctadecanoyl-[acyl-carrier protein] + NADP+ (R07763, EC 1.1.1.100). Catalysed by 3-oxoacyl-[acyl-carrier protein] reductase: fabG, CDG60_10850, CDG60_12765, CDG60_14220.
  (3R)-3-Hydroxyoctadecanoyl-[acyl-carrier protein] <=> (2E)-Octadecenoyl-[acp]. (3R)-3-Hydroxyoctadecanoyl-[acyl-carrier protein] <=> (2E)-Octadecenoyl-[acp] + H2O (R07764, EC 2.3.1.-, 4.2.1.-). Catalysed by 3-hydroxyacyl-[acyl-carrier-protein] dehydratase: fabZ.
  (2E)-Octadecenoyl-[acp] <=> Octadecanoyl-[acyl-carrier protein]. (2E)-Octadecenoyl-[acp] + NADH + H+ <=> Octadecanoyl-[acyl-carrier protein] + NAD+ (R07765, EC 1.3.1.9). Catalysed by enoyl-[acyl-carrier protein] reductase I: CDG60_15265.
  Long-chain fatty acid => Long-chain acyl-CoA. ATP + Long-chain fatty acid + CoA <=> AMP + Diphosphate + Long-chain acyl-CoA (R00390, EC 6.2.1.3). Catalysed by long-chain-fatty-acid---CoA ligase: CDG60_01885.

[Other genes on the map]
  CDG60_05000: acyl carrier protein [K02078]

[Modules complete in this genome]
  beta-Oxidation, acyl-CoA synthesis (M00086)
  Fatty acid biosynthesis, elongation (M00083)
